Glycerophospholipid metabolism in Desulfonispora thiosulfatigenes DSM 11270

Class: Membrane lipid metabolism. Proteins placed by automatic annotation (unreviewed entries).

Member: glycerol-3-phosphate dehydrogenase [NAD(P)(+)] (EC 1.1.1.94); glycerol-3-phosphate dehydrogenase (NAD(+)) (EC 1.1.1.8). Genes: gpsA (SAMN00017405_0213, A0A1W1VM56)
  sn-glycerol 3-phosphate + NAD(+) = dihydroxyacetone phosphate + NADH + H(+) [RHEA:11092]
  sn-glycerol 3-phosphate + NADP(+) = dihydroxyacetone phosphate + NADPH + H(+) [RHEA:11096]
